A KEGG organism pathway
Organism: Streptomyces olivoreticuli (Prokaryotes > Bacteria > Actinomycetota > Streptomyces)
Derived from the reference map by orthology, which does not show that the pathway is active here.

[Genes]
* QZH56_28545: glycosyltransferase [K16444; EC 2.4.1.310]

The pathway described above: Biosynthesis of vancomycin group antibiotics - Streptomyces olivoreticuli
KEGG pathway sov01055
Class: Metabolism > Metabolism of terpenoids and polyketides
